Fatty acid biosynthesis in Enterobacter huaxiensis
Subsystem of 2494702.15 (emmamglass/ProbioticsAndWomensHealth), a genome-scale metabolic model of Enterobacter huaxiensis. It holds 40 reactions and 39 genes.
The model file names no subsystems; reactions are grouped by the subsystem or pathway that their identifiers have in BiGG, VMH, KEGG or MetaCyc, so a group may be only a fragment of its pathway.
The model names genes by KEGG entries, such as kox:KOX_18960. These are probably homologs, not this organism's own genes.

1. C-acyltransferase(decarboxylating, oxoacyl- and enoyl-reducing), EC 1.3.1.9, 2.3.1.86
   NAD + Myristoyl-ACP ⇌ (2E)-Tetradecenoyl-[acp] + NADH + 2 H+  (cytosol)
   Genes: kox:KOX_18960 or ecan:CWI88_10535 or stk:STP_0206

2. C-acyltransferase(decarboxylating, oxoacyl- and enoyl-reducing and, EC 1.3.1.10, 2.3.1.85
   NADP + Myristoyl-ACP ⇌ NADPH + 2 H+ + (2E)-Tetradecenoyl-[acp]  (cytosol)
   Genes: ecan:CWI88_10535

3. Fatty-Acid Synthase, EC 2.3.1.85, 2.3.1.86, 4.2.1.59
   HMA ⇌ H2O + (2E)-Tetradecenoyl-[acp]  (cytosol)
   Genes: enc:ECL_00983 or eae:EAE_15335 or sfw:WN53_21330

4. (3R)-3-Hydroxypalmitoyl-[acyl-carrier-protein]:NADP+ oxidoreductase, EC 1.1.1.100, 2.3.1.85, 2.3.1.86
   R-3-hydroxypalmitoyl-acyl-carrierprotein- + NADP + 2 H+ ⇌ 3-oxohexadecanoyl-acp + NADPH  (cytosol)
   Genes: pxl:BS614_00855 or eel:EUBELI_20280 or pjd:Pjdr2_1692 or exf:BFV63_04320 or pib:BBD41_26560 or ecan:CWI88_13885 or bju:BJ6T_29010 or kle:AO703_04665 or echg:FY206_07150 or pig:EGT29_25455 or naf:GQ61_03130 or plw:D5F53_31075 or dwd:DSCW_59070 or mphl:MPHLCCUG_04234 or gal:A0U94_00240 or koc:AB185_05640 or vim:GWK91_00290 or kur:ASO14_2273

5. 3-oxoacyl-[acyl-carrier-protein] synthase, EC 2.3.1.179, 2.3.1.180, 2.3.1.41
   Myristoyl-ACP + Malonyl-acyl-carrierprotein- ⇌ CO2 + 3-oxohexadecanoyl-acp + ACP  (cytosol)
   Genes: ecan:CWI88_06570 or plv:ERIC2_c09240 or lee:DVA44_01200 or rhb:NY08_3258 or lni:CWR52_03655

6. 3-oxo-hexanoyl-[acyl-carrier protein] synthase, EC 2.3.1.179, 2.3.1.180, 2.3.1.41
   Malonyl-acyl-carrierprotein- + Butyryl-ACP ⇌ CO2 + 3-Oxohexanoyl-[acp] + ACP  (cytosol)
   Genes: ecan:CWI88_06570 or plv:ERIC2_c09240 or lee:DVA44_01200 or rhb:NY08_3258 or lni:CWR52_03655

7. 3-Hydroxyhexanoyl-[Acyl-Carrier Protein] Reductase, EC 1.1.1.100, 2.3.1.85, 2.3.1.86
   D-3-Hydroxyhexanoyl-[acp] + NADP ⇌ 3-Oxohexanoyl-[acp] + NADPH  (cytosol)
   Genes: pxl:BS614_00855 or eel:EUBELI_20280 or pjd:Pjdr2_1692 or exf:BFV63_04320 or pib:BBD41_26560 or ecan:CWI88_13885 or bju:BJ6T_29010 or kle:AO703_04665 or echg:FY206_07150 or pig:EGT29_25455 or naf:GQ61_03130 or plw:D5F53_31075 or dwd:DSCW_59070 or mphl:MPHLCCUG_04234 or gal:A0U94_00240 or koc:AB185_05640 or vim:GWK91_00290 or kur:ASO14_2273

8. 3-oxo-decanoyl-[acyl-carrier protein] synthase, EC 2.3.1.179, 2.3.1.180, 2.3.1.41
   Octanoyl-ACP + Malonyl-acyl-carrierprotein- ⇌ CO2 + 3-oxodecanoyl-acp + ACP  (cytosol)
   Genes: ecan:CWI88_06570 or plv:ERIC2_c09240 or lee:DVA44_01200 or rhb:NY08_3258 or lni:CWR52_03655

9. (3R)-3-Hydroxydecanoyl-[acyl-carrier-protein]:NADP+ oxidoreductase, EC 1.1.1.100, 2.3.1.85, 2.3.1.86
   (R)-3-Hydroxydecanoyl-[acyl-carrier protein] + NADP ⇌ 3-oxodecanoyl-acp + NADPH + H+  (cytosol)
   Genes: pxl:BS614_00855 or eel:EUBELI_20280 or pjd:Pjdr2_1692 or exf:BFV63_04320 or pib:BBD41_26560 or ecan:CWI88_13885 or bju:BJ6T_29010 or kle:AO703_04665 or echg:FY206_07150 or pig:EGT29_25455 or naf:GQ61_03130 or plw:D5F53_31075 or dwd:DSCW_59070 or mphl:MPHLCCUG_04234 or gal:A0U94_00240 or koc:AB185_05640 or vim:GWK91_00290 or kur:ASO14_2273

10. Beta-Ketoacyl-Acp Synthetase, EC 2.3.1.179, 2.3.1.180, 2.3.1.41
   Dodecanoyl-ACP + Malonyl-acyl-carrierprotein- ⇌ CO2 + 3-oxotetradecanoyl-acp + ACP  (cytosol)
   Genes: ecan:CWI88_06570 or plv:ERIC2_c09240 or lee:DVA44_01200 or rhb:NY08_3258 or lni:CWR52_03655

11. 3-Oxo-Meristoyl-[Acyl-Carrier Protein] Reductase, EC 1.1.1.100, 2.3.1.85, 2.3.1.86
   HMA + NADP ⇌ 3-oxotetradecanoyl-acp + NADPH  (cytosol)
   Genes: pxl:BS614_00855 or eel:EUBELI_20280 or pjd:Pjdr2_1692 or exf:BFV63_04320 or pib:BBD41_26560 or ecan:CWI88_13885 or bju:BJ6T_29010 or kle:AO703_04665 or echg:FY206_07150 or pig:EGT29_25455 or naf:GQ61_03130 or plw:D5F53_31075 or dwd:DSCW_59070 or mphl:MPHLCCUG_04234 or gal:A0U94_00240 or koc:AB185_05640 or vim:GWK91_00290 or kur:ASO14_2273

12. 3-oxo-octanoyl-[acyl-carrier protein] synthase, EC 2.3.1.179, 2.3.1.180, 2.3.1.41
   H+ + Hexanoyl-ACP + Malonyl-acyl-carrierprotein- ⇌ CO2 + 3-oxooctanoyl-acp + ACP  (cytosol)
   Genes: ecan:CWI88_06570 or plv:ERIC2_c09240 or lee:DVA44_01200 or rhb:NY08_3258 or lni:CWR52_03655

13. (3R)-3-Hydroxyoctanoyl-[acyl-carrier-protein]:NADP+ oxidoreductase, EC 1.1.1.100, 2.3.1.85, 2.3.1.86
   (R)-3-Hydroxyoctanoyl-[acyl-carrier protein] + NADP ⇌ 3-oxooctanoyl-acp + NADPH + H+  (cytosol)
   Genes: pxl:BS614_00855 or eel:EUBELI_20280 or pjd:Pjdr2_1692 or exf:BFV63_04320 or pib:BBD41_26560 or ecan:CWI88_13885 or bju:BJ6T_29010 or kle:AO703_04665 or echg:FY206_07150 or pig:EGT29_25455 or naf:GQ61_03130 or plw:D5F53_31075 or dwd:DSCW_59070 or mphl:MPHLCCUG_04234 or gal:A0U94_00240 or koc:AB185_05640 or vim:GWK91_00290 or kur:ASO14_2273

14. Acetoacetyl-[Acyl-Carrier Protein] Synthase, EC 2.3.1.179, 2.3.1.180, 2.3.1.41
   Acetyl-ACP + Malonyl-acyl-carrierprotein- ⇌ CO2 + Acetoacetyl-ACP + ACP  (cytosol)
   Genes: ecan:CWI88_06570 or plv:ERIC2_c09240 or lee:DVA44_01200 or rhb:NY08_3258 or lni:CWR52_03655

15. (3R)-3-Hydroxybutanoyl-[acyl-carrier protein]:NADP+ oxidoreductase, EC 1.1.1.100, 2.3.1.85, 2.3.1.86
   (R)-3-Hydroxybutanoyl-[acyl-carrier protein] + NADP ⇌ Acetoacetyl-ACP + NADPH  (cytosol)
   Genes: pxl:BS614_00855 or eel:EUBELI_20280 or pjd:Pjdr2_1692 or exf:BFV63_04320 or pib:BBD41_26560 or ecan:CWI88_13885 or bju:BJ6T_29010 or kle:AO703_04665 or echg:FY206_07150 or pig:EGT29_25455 or naf:GQ61_03130 or plw:D5F53_31075 or dwd:DSCW_59070 or mphl:MPHLCCUG_04234 or gal:A0U94_00240 or koc:AB185_05640 or vim:GWK91_00290 or kur:ASO14_2273

16. 3-oxo-dodecanoyl-[acyl-carrier protein] synthase, EC 2.3.1.179, 2.3.1.180, 2.3.1.41
   Decanoyl-ACP + Malonyl-acyl-carrierprotein- ⇌ CO2 + 3-oxododecanoyl-acp + ACP  (cytosol)
   Genes: ecan:CWI88_06570 or plv:ERIC2_c09240 or lee:DVA44_01200 or rhb:NY08_3258 or lni:CWR52_03655

17. 3-Oxo-Dodecanoyl-[Acyl-Carrier Protein] Reductase, EC 1.1.1.100, 2.3.1.85, 2.3.1.86
   D-3-Hydroxydodecanoyl-[acp] + NADP ⇌ 3-oxododecanoyl-acp + NADPH  (cytosol)
   Genes: pxl:BS614_00855 or eel:EUBELI_20280 or pjd:Pjdr2_1692 or exf:BFV63_04320 or pib:BBD41_26560 or ecan:CWI88_13885 or bju:BJ6T_29010 or kle:AO703_04665 or echg:FY206_07150 or pig:EGT29_25455 or naf:GQ61_03130 or plw:D5F53_31075 or dwd:DSCW_59070 or mphl:MPHLCCUG_04234 or gal:A0U94_00240 or koc:AB185_05640 or vim:GWK91_00290 or kur:ASO14_2273

18. 3-Oxoacyl-[Acyl-Carrier-Protein] Synthase Homolog, EC 2.3.1.-, 2.3.1.179, 2.3.1.41
   H+ + hexadecanoyl-acp + Malonyl-acyl-carrierprotein- ⇌ 3-Oxostearoyl-[acp] + CO2 + ACP  (cytosol)
   Genes: ecan:CWI88_06570 or plv:ERIC2_c09240 or lee:DVA44_01200 or rhb:NY08_3258 or lni:CWR52_03655

19. FabD, EC 2.3.1.39, 2.3.1.85, 2.3.1.86
   H+ + Malonyl-CoA + ACP ⇌ CoA + Malonyl-acyl-carrierprotein-  (cytosol)
   Genes: eclx:LI66_20760 or eas:Entas_1625 or esh:C1N69_04300

20. ACCOACr, EC 6.4.1.2
   ATP + Acetyl-CoA + H2CO3 → ADP + Phosphate + H+ + Malonyl-CoA  (cytosol)
   Genes: eau:DI57_14490 or eau:DI57_03560 or ecan:CWI88_02110 or pay:PAU_01453 or eau:DI57_20700

21. Acyl-Coenzyme A Ligase, EC 6.2.1.3
   Palmitate + ATP + CoA → PPi + AMP + H+ + Palmitoyl-CoA  (cytosol)
   Genes: ecln:ECNIH4_09555 or bgm:CAL15_20670

22. Fatty-Acid Synthase, EC 2.3.1.85, 2.3.1.86, 4.2.1.58
   (R)-3-Hydroxyoctanoyl-[acyl-carrier protein] ⇌ H2O + (2E)-Octenoyl-[acp]  (cytosol)
   Genes: enc:ECL_00983 or eae:EAE_15335 or sfw:WN53_21330

23. Trans Oct-2-Enoyl-[Acp] Reductase, EC 1.3.1.9, 2.3.1.86
   Octanoyl-ACP + NAD ⇌ (2E)-Octenoyl-[acp] + NADH + H+  (cytosol)
   Genes: kox:KOX_18960 or ecan:CWI88_10535 or stk:STP_0206

24. Enoyl-[Acyl-Carrier-Protein] Reductase (Nadph) (N-C8:0), EC 1.3.1.10, 1.3.1.39, 2.3.1.85
   NADPH + H+ + (2E)-Octenoyl-[acp] ⇌ NADP + Octanoyl-ACP  (cytosol)
   Genes: ecan:CWI88_10535

25. Fatty-Acid Synthase, EC 2.3.1.85, 2.3.1.86, 4.2.1.58
   D-3-Hydroxyhexanoyl-[acp] ⇌ H2O + (2E)-Hexenoyl-[acp]  (cytosol)
   Genes: enc:ECL_00983 or eae:EAE_15335 or sfw:WN53_21330

26. Trans Hex-2-Enoyl-[Acp]-Reductase, EC 1.3.1.9, 2.3.1.86
   Hexanoyl-ACP + NAD ⇌ (2E)-Hexenoyl-[acp] + NADH + H+  (cytosol)
   Genes: kox:KOX_18960 or ecan:CWI88_10535 or stk:STP_0206

27. Enoyl-[Acyl-Carrier-Protein] Reductase (Nadph) (N-C6:0), EC 1.3.1.10, 1.3.1.39, 2.3.1.85
   NADPH + H+ + (2E)-Hexenoyl-[acp] ⇌ NADP + Hexanoyl-ACP  (cytosol)
   Genes: ecan:CWI88_10535

28. Fatty-Acid Synthase, EC 2.3.1.85, 2.3.1.86, 4.2.1.58
   (R)-3-Hydroxydecanoyl-[acyl-carrier protein] ⇌ H2O + H+ + (2E)-Decenoyl-[acp]  (cytosol)
   Genes: enc:ECL_00983 or eae:EAE_15335 or sfw:WN53_21330

29. 2enoyl-acp reductase (c10:0), EC 1.3.1.9, 2.3.1.86
   Decanoyl-ACP + NAD ⇌ (2E)-Decenoyl-[acp] + NADH + 2 H+  (cytosol)
   Genes: kox:KOX_18960 or ecan:CWI88_10535 or stk:STP_0206

30. Enoyl-[Acyl-Carrier-Protein] Reductase (Nadph) (N-C10:0), EC 1.3.1.10, 2.3.1.85
   NADPH + 2 H+ + (2E)-Decenoyl-[acp] ⇌ NADP + Decanoyl-ACP  (cytosol)
   Genes: ecan:CWI88_10535

31. decenoyl-[acyl-carrier-protein] delta2-trans-delta3-cis-isomerase, EC 5.3.3.14
   (2E)-Decenoyl-[acp] ⇌ cis-3-Decenoyl-[acyl-carrier protein]  (cytosol)
   Genes: eae:EAE_15335

32. Crotonoyl-[Acyl-Carrier-Protein] Hydratase, EC 4.2.1.58
   (R)-3-Hydroxybutanoyl-[acyl-carrier protein] ⇌ H2O + But-2-enoyl-[acyl-carrier protein]  (cytosol)
   Genes: enc:ECL_00983 or eae:EAE_15335 or sfw:WN53_21330

33. 2enoyl-acp reductase (c4:0), EC 1.3.1.9, 2.3.1.86
   Butyryl-ACP + NAD ⇌ But-2-enoyl-[acyl-carrier protein] + NADH + 2 H+  (cytosol)
   Genes: kox:KOX_18960 or ecan:CWI88_10535 or stk:STP_0206

34. Enoyl-[Acyl-Carrier-Protein] Reductase (Nadph) (N-C4:0), EC 1.3.1.10
   NADPH + 2 H+ + But-2-enoyl-[acyl-carrier protein] ⇌ NADP + Butyryl-ACP  (cytosol)
   Genes: ecan:CWI88_10535

35. Fatty-Acid Synthase, EC 2.3.1.85, 2.3.1.86, 4.2.1.58
   D-3-Hydroxydodecanoyl-[acp] ⇌ H2O + (2E)-Dodecenoyl-[acp]  (cytosol)
   Genes: enc:ECL_00983 or eae:EAE_15335 or sfw:WN53_21330

36. Trans Dodec-2-Enoyl-[Acp] Reductase, EC 1.3.1.9, 2.3.1.86
   Dodecanoyl-ACP + NAD ⇌ (2E)-Dodecenoyl-[acp] + NADH + 2 H+  (cytosol)
   Genes: kox:KOX_18960 or ecan:CWI88_10535 or stk:STP_0206

37. Enoyl-[Acyl-Carrier-Protein] Reductase (Nadph) (N-C12:0), EC 1.3.1.10, 1.3.1.39, 2.3.1.85
   NADPH + 2 H+ + (2E)-Dodecenoyl-[acp] ⇌ NADP + Dodecanoyl-ACP  (cytosol)
   Genes: ecan:CWI88_10535

38. Fatty-Acid Synthase, EC 2.3.1.85, 2.3.1.86, 4.2.1.61
   2 H+ + R-3-hydroxypalmitoyl-acyl-carrierprotein- ⇌ H2O + (2E)-Hexadecenoyl-[acp]  (cytosol)
   Genes: enc:ECL_00983 or eae:EAE_15335 or sfw:WN53_21330

39. 2enoyl-acp reductase (c16:0), EC 1.3.1.9, 2.3.1.86
   hexadecanoyl-acp + NAD ⇌ (2E)-Hexadecenoyl-[acp] + NADH + H+  (cytosol)
   Genes: kox:KOX_18960 or ecan:CWI88_10535 or stk:STP_0206

40. Hexadecanoyl-[Acyl-Carrier Protein:Malonyl-Coa, EC 1.3.1.10, 2.3.1.85
   NADPH + H+ + (2E)-Hexadecenoyl-[acp] ⇌ NADP + hexadecanoyl-acp  (cytosol)
   Genes: ecan:CWI88_10535

Genes: kox:KOX_18960, ecan:CWI88_10535, stk:STP_0206, pxl:BS614_00855, eel:EUBELI_20280, pjd:Pjdr2_1692, exf:BFV63_04320, pib:BBD41_26560, ecan:CWI88_13885, bju:BJ6T_29010, kle:AO703_04665, echg:FY206_07150, pig:EGT29_25455, naf:GQ61_03130, plw:D5F53_31075, dwd:DSCW_59070, mphl:MPHLCCUG_04234, gal:A0U94_00240, koc:AB185_05640, vim:GWK91_00290, kur:ASO14_2273, ecan:CWI88_06570, plv:ERIC2_c09240, lee:DVA44_01200, rhb:NY08_3258, lni:CWR52_03655, eau:DI57_14490, eau:DI57_03560, ecan:CWI88_02110, pay:PAU_01453, eau:DI57_20700, eclx:LI66_20760, eas:Entas_1625, esh:C1N69_04300, ecln:ECNIH4_09555, bgm:CAL15_20670, enc:ECL_00983, eae:EAE_15335, sfw:WN53_21330